A KEGG organism pathway
Organism: Telmatocola sphagniphila (Prokaryotes > Bacteria > Planctomycetota > Telmatocola)
Derived from the reference map by orthology, which does not show that the pathway is active here.

Reactions:
D-Glucose 1-phosphate => dTDP-glucose. dTTP + D-Glucose 1-phosphate <=> Diphosphate + dTDP-glucose (R02328, EC 2.7.7.24). Catalysed by glucose-1-phosphate thymidylyltransferase: KIH39_04065.
dTDP-glucose => dTDP-4-oxo-6-deoxy-D-glucose. dTDP-glucose <=> dTDP-4-oxo-6-deoxy-D-glucose + H2O (R06513, EC 4.2.1.46). Catalysed by dTDP-glucose 4,6-dehydratase: KIH39_18725, rfbB (KIH39_04070).

Compounds on the reference map, across all species:
D-Glucose 1-phosphate; dTDP-glucose; dTDP-4-amino-4,6-dideoxy-D-glucose; Acarbose; dTDP-4-oxo-6-deoxy-D-glucose; Validamycin A; 2-epi-5-epi-Valiolone; 2-epi-5-epi-Valiolone 7-phosphate; 5-epi-Valiolone 7-phosphate; 5-epi-Valiolone; 2-Keto-5-epi-valiolone; Valienone; Valienone 7-phosphate; Salbostatin; Cetoniacytone A; Validoxylamine A; alpha-D-Sedoheptulopyranose 7-phosphate; Acarbose 7IV-phosphate; 5-epi-Valiolol 7-phosphate; 1-epi-Valienol 7-phosphate; 1,7-Diphospho-1-epi-valienol; NDP-1-epi-valienol 7-phosphate; dTDP-acarviose-7-phosphate; 1-epi-Valienol 1-phosphate; NDP-1-epi-valienol; Salbostatin 6'-phosphate; Validamine 7-phosphate; Validone 7-phosphate; Validoxylamine A 7'-phosphate; 2-Amino-5-epi-valiolone; 2-Aminovalienone; Cetoniacytone B; Validamycin B; Valienol 1-phosphate; GDP-valienol; Valienol 7-phosphate

The pathway described above: Acarbose and validamycin biosynthesis - Telmatocola sphagniphila
KEGG pathway tsph00525
Class: Metabolism > Biosynthesis of other secondary metabolites

Related pathways:
Pentose phosphate pathway; Amino sugar and nucleotide sugar metabolism
